A KEGG organism pathway
Organism: Desulfuromonas sp. DDH964 (Prokaryotes > Bacteria > Thermodesulfobacteriota > Desulfuromonas)
Derived from the reference map by orthology, which does not show that the pathway is active here.

Reactions:
  UDP-alpha-D-galactose <=> UDP-glucose. UDP-glucose <=> UDP-alpha-D-galactose (R00291, EC 5.1.3.2). Catalysed by UDP-glucose 4-epimerase: DBW_2132.
  D-Tagatose 6-phosphate <=> D-Tagatose 1,6-bisphosphate. D-Tagatose 6-phosphate + ATP <=> D-Tagatose 1,6-bisphosphate + ADP (R03236, EC 2.7.1.11). Catalysed by 6-phosphofructokinase 1: DBW_1571; ATP-dependent phosphofructokinase / diphosphate-dependent phosphofructokinase: DBW_0880, DBW_1690.
  D-Tagatose 6-phosphate <=> D-Tagatose 1,6-bisphosphate. CTP + D-Tagatose 6-phosphate <=> CDP + D-Tagatose 1,6-bisphosphate (R03237, EC 2.7.1.11). Catalysed by 6-phosphofructokinase 1: DBW_1571.
  D-Tagatose 6-phosphate <=> D-Tagatose 1,6-bisphosphate. UTP + D-Tagatose 6-phosphate <=> UDP + D-Tagatose 1,6-bisphosphate (R03238, EC 2.7.1.11). Catalysed by 6-phosphofructokinase 1: DBW_1571.
  D-Tagatose 6-phosphate <=> D-Tagatose 1,6-bisphosphate. ITP + D-Tagatose 6-phosphate <=> IDP + D-Tagatose 1,6-bisphosphate (R03239, EC 2.7.1.11). Catalysed by 6-phosphofructokinase 1: DBW_1571.
  alpha-D-Glucose <=> alpha-D-Glucose 6-phosphate. ATP + alpha-D-Glucose <=> ADP + alpha-D-Glucose 6-phosphate (R01786, EC 2.7.1.2). Catalysed by glucokinase: DBW_2542.

Name of this pathway: Galactose metabolism - Desulfuromonas sp. DDH964
KEGG pathway deu00052
Class: Metabolism > Carbohydrate metabolism
